Solute transport > channels > anion channel (QUAC/ALMT)
Aegilops tauschii, MapMan bin assignment (PLAZA 5.0)

Identifier: 24.3.11
Parent bin: Solute transport > channels

Genes assigned to this bin (8):
- AET2Gv20674600
- AET2Gv20894400
- AET6Gv20732100
- AET7Gv20844400
- AET6Gv20658500
- AET7Gv20552400
- AET7Gv20524500
- AET4Gv20693400
